Pathway: RNA degradation - Poecilia reticulata (guppy)
KEGG pathway pret03018
Organism: Poecilia reticulata (guppy) (Eukaryotes > Animals > Fishes > other Teleostei)
Derived from the reference map by orthology, which does not show that the pathway is active here.
Class: Genetic Information Processing > Folding, sorting and degradation

Interactions and regulation (reference wiring, genes placed by orthology)
- pan2 binds pan3.
- pabpc4 group (pabpc4, pabpc1l, pabpc1b, pabpc1a) activates pan3 by binding.
- pabpc4 group activates cnot7/cnot8.

Genes
- pfkla (103461653): ATP-dependent 6-phosphofructokinase, liver type [K00850; EC 2.7.1.11]
- 103465370: ATP-dependent 6-phosphofructokinase, muscle type-like [K00850; EC 2.7.1.11]
- pfkma (103467300): ATP-dependent 6-phosphofructokinase, muscle type-like [K00850; EC 2.7.1.11]
- pfkp (103479939): ATP-dependent 6-phosphofructokinase, platelet type isoform X1 [K00850; EC 2.7.1.11]
- pfkpa (103482255): ATP-dependent 6-phosphofructokinase, platelet type-like isoform X1 [K00850; EC 2.7.1.11]
- pnpt1 (103476423): polyribonucleotide nucleotidyltransferase 1, mitochondrial [K00962; EC 2.7.7.8]
- parn (103482010): poly(A)-specific ribonuclease PARN [K01148; EC 3.1.13.4]
- eno3 (103460831): beta-enolase-like [K01689; EC 4.2.1.11]
- eno1b (103465589): alpha-enolase-like [K01689; EC 4.2.1.11]
- eno1a (103467197): enolase isoform X1 [K01689; EC 4.2.1.11]
- 103472836: gamma-enolase [K01689; EC 4.2.1.11]
- eno2 (103477990): gamma-enolase [K01689; EC 4.2.1.11]
- tent4b (103462644): non-canonical poly(A) RNA polymerase PAPD5 [K03514; EC 2.7.7.19]
- tent4a (103472069): non-canonical poly(A) RNA polymerase PAPD7 isoform X1 [K03514; EC 2.7.7.19]
- 103478371: non-canonical poly(A) RNA polymerase PAPD7-like [K03514; EC 2.7.7.19]
- exosc9 (103463790): exosome complex component RRP45 [K03678]
- exosc2 (103473790): exosome complex component RRP4 [K03679]
- hspa9 (103471002): stress-70 protein, mitochondrial [K04043]
- hspd1 (103481914): 60 kDa heat shock protein, mitochondrial [K04077; EC 5.6.1.7]
- exosc1 (103465746): exosome complex component CSL4 [K07573]
- cnot4a (103465816): CCR4-NOT transcription complex subunit 4 [K10643; EC 2.3.2.27]
- exosc4 (103479662): exosome complex component RRP41 [K11600]
- pan2 (103467774): PAB-dependent poly(A)-specific ribonuclease subunit PAN2 isoform X1 [K12571; EC 3.1.13.4]
- pan3 (103456620): PAB-dependent poly(A)-specific ribonuclease subunit 3 [K12572]
- 103472876: CCR4-NOT transcription complex subunit 3 [K12580]
- cnot3a (103478088): CCR4-NOT transcription complex subunit 3 [K12580]
- cnot7 (103470954): CCR4-NOT transcription complex subunit 7/8 [K12581]
- cnot8 (103476249): CCR4-NOT transcription complex subunit 7/8 [K12581]
- dcps (103471025): m7GpppX diphosphatase [K12584; EC 3.6.1.59]
- dis3 (103476735): exosome complex exonuclease DIS3/RRP44 [K12585; EC 3.1.13.-]
- exosc8 (103475557): exosome complex component RRP43 [K12586]
- exosc6 (103466754): exosome complex component MTR3 [K12587]
- 103472761: exosome complex component RRP42 [K12589]
- exosc5 (103475103): exosome complex component RRP46 [K12590]
- exosc10 (103467233): exosome complex exonuclease RRP6 [K12591; EC 3.1.13.-]
- c1d (103476470): exosome complex protein LRP1 [K12592]
- mphosph6 (103466380): M-phase phosphoprotein 6, animal type [K12593]
- mtrex (103473474): superkiller viralicidic activity 2-like 2 [K12598; EC 5.6.2.6]
- skic2 (103472896): helicase SKI2W [K12599; EC 5.6.2.6]
- skic3 (103470472): superkiller protein 3 [K12600]
- skic8 (103465956): WD repeat-containing protein 61 [K12602]
- cnot6l (103469825): CCR4-NOT transcription complex subunit 6-like [K12603; EC 3.1.13.4]
- cnot6a (103471263): CCR4-NOT transcription complex subunit 6 [K12603; EC 3.1.13.4]
- cnot1 (103466729): CCR4-NOT transcription complex subunit 1 [K12604]
- cnot2 (103459348): CCR4-NOT transcription complex subunit 2 [K12605]
- cnot2 (103466190): CCR4-NOT transcription complex subunit 2 [K12605]
- cnot9 (103461856): CCR4-NOT transcription complex subunit 9 [K12606]
- cnot10 (103478773): CCR4-NOT transcription complex subunit 10 [K12607]
- dcp1a (103468015): mRNA-decapping enzyme 1A [K12610; EC 3.-.-.-]
- dcp1b (103459271): mRNA-decapping enzyme 1B [K12611; EC 3.-.-.-]
- dcp2 (103473121): m7GpppN-mRNA hydrolase isoform X1 [K12613; EC 3.6.1.62]
- ddx61 (103473052): probable ATP-dependent RNA helicase DDX6 [K12614; EC 5.6.2.7]
- ddx6 (103475050): probable ATP-dependent RNA helicase DDX6 [K12614; EC 5.6.2.7]
- edc3 (103466414): enhancer of mRNA-decapping protein 3 [K12615]
- edc4 (103481209): enhancer of mRNA-decapping protein 4 [K12616]
- patl1 (103472277): DNA topoisomerase 2-associated protein PAT1 [K12617]
- xrn1 (103478843): 5'-3' exoribonuclease 1 [K12618; EC 3.1.13.-]
- xrn2 (103457049): 5'-3' exoribonuclease 2 [K12619; EC 3.1.13.-]
- lsm1 (103470587): U6 snRNA-associated Sm-like protein LSm1 [K12620]
- lsm2 (103463940): U6 snRNA-associated Sm-like protein LSm2 [K12621]
- lsm3 (103464300): U6 snRNA-associated Sm-like protein LSm3 [K12622]
- lsm4 (103463330): U6 snRNA-associated Sm-like protein LSm4 [K12623]
- lsm5 (103456711): U6 snRNA-associated Sm-like protein LSm5 [K12624]
- lsm6 (103471327): U6 snRNA-associated Sm-like protein LSm6 [K12625]
- lsm7 (103464113): U6 snRNA-associated Sm-like protein LSm7 [K12626]
- lsm8 (103459334): U6 snRNA-associated Sm-like protein LSm8 [K12627]
- pabpc4 (103458629): polyadenylate-binding protein [K13126]
- pabpc1l (103467939): polyadenylate-binding protein [K13126]
- pabpc1b (103472449): polyadenylate-binding protein [K13126]
- pabpc1a (103478833): polyadenylate-binding protein [K13126]
- dhx36 (103474708): ATP-dependent RNA helicase DHX36 isoform X1 [K14442; EC 5.6.2.6]
- 103466890: U8 snoRNA-decapping enzyme-like isoform X1 [K16855; EC 3.6.1.62, 3.6.1.64]
- dis3l (103460815): DIS3-like exonuclease 1 [K18681; EC 3.1.13.-]
